Ascorbate and aldarate metabolism - Agromyces mangrovi Wang et al. 2018
KEGG pathway amav00053
Organism: Agromyces mangrovi Wang et al. 2018 (Prokaryotes > Bacteria > Actinomycetota > Agromyces)
Genes are placed on KEGG's reference pathway by orthology. The organism may not use every step.
Class: Metabolism > Carbohydrate metabolism

Reactions:
UDP-glucose => UDP-glucuronate. UDP-glucose + H2O + 2 NAD+ <=> UDP-glucuronate + 2 NADH + 2 H+ (R00286, EC 1.1.1.22). Catalysed by UDPglucose 6-dehydrogenase: GCM10025877_26200.
beta-D-Glucuronoside => D-Glucuronate. H2O + beta-D-Glucuronoside <=> D-Glucuronate + Alcohol (R01478, EC 3.2.1.31). Catalysed by beta-glucuronidase: GCM10025877_09480.
L-Gulonate <=> L-Gulono-1,4-lactone. L-Gulono-1,4-lactone + H2O <=> L-Gulonate (R02933, EC 3.1.1.17). Catalysed by gluconolactonase: GCM10025877_18580.
Ascorbate => L-Ascorbate 6-phosphate. Protein N(pi)-phospho-L-histidine + Ascorbate <=> Protein histidine + L-Ascorbate 6-phosphate (R07671, EC 2.7.1.194). Catalysed by ascorbate PTS system EIIA or EIIAB component: GCM10025877_26870; ascorbate PTS system EIIB component: GCM10025877_26880.
L-Ribulose 5-phosphate <=> D-Xylulose 5-phosphate (R05850, EC 5.1.3.4). Catalysed by L-ribulose-5-phosphate 4-epimerase: araD (GCM10025877_21960).
L-Galactose => L-Galactono-1,4-lactone. L-Galactose + NAD+ <=> L-Galactono-1,4-lactone + NADH + H+ (R07675, EC 1.1.1.122). Catalysed by D-threo-aldose 1-dehydrogenase: GCM10025877_10200.
D-Glucuronolactone <=> D-Glucarate. D-Glucuronolactone + NAD+ + 2 H2O <=> D-Glucarate + NADH + H+ (R02957, EC 1.2.1.3). Catalysed by aldehyde dehydrogenase (NAD+): GCM10025877_29320.
5-Dehydro-4-deoxy-D-glucarate <=> 2,5-Dioxopentanoate. 5-Dehydro-4-deoxy-D-glucarate <=> 2,5-Dioxopentanoate + H2O + CO2 (R02279, EC 4.2.1.41). Catalysed by 5-dehydro-4-deoxyglucarate dehydratase: GCM10025877_25340.
2,5-Dioxopentanoate <=> 2-Oxoglutarate. 2,5-Dioxopentanoate + NADP+ + H2O <=> 2-Oxoglutarate + NADPH + H+ (R00264, EC 1.2.1.3). Catalysed by aldehyde dehydrogenase (NAD+): GCM10025877_29320.
